# Klebsiella sp. WP7-S18-ESBL-04

Carbohydrate-active enzymes of this genome, by CAZy family (locus or protein name [GenBank protein]).
Taxonomy ID: 2675718
Lineage: cellular organisms; Bacteria; Pseudomonadati; Pseudomonadota; Gammaproteobacteria; Enterobacterales; Enterobacteriaceae; Klebsiella; unclassified Klebsiella
Glycoside Hydrolases (GH) in 54 proteins; GlycosylTransferases (GT) in 37 proteins; Polysaccharide Lyases (PL) in 6 proteins; Carbohydrate Esterases (CE) in 3 proteins; Carbohydrate-Binding Modules (CBM) in 8 proteins

GH1
  WP7S18E04_00760 (BglA) [BBS99513.1]
  WP7S18E04_13560 [BBT00794.1]
GH2
  WP7S18E04_20330 (LacZ) [BBT01471.1]
GH3
  WP7S18E04_28540 [BBT02292.1]
  WP7S18E04_16830 (BglX) [BBT01121.1]
  WP7S18E04_21010 (NagZ) [BBT01539.1]
GH4
  WP7S18E04_39790 [BBT03417.1]
  WP7S18E04_42770 [BBT03715.1]
  WP7S18E04_28630 [BBT02301.1]
  WP7S18E04_00160 [BBS99453.1]
  WP7S18E04_33290 [BBT02767.1]
  WP7S18E04_13230 [BBT00761.1]
GH5+CBM35
  WP7S18E04_00770 [BBS99514.1]
GH13
  WP7S18E04_25870 [BBT02025.1]
GH23
  WP7S18E04_40160 (SlT) [BBT03454.1]
  WP7S18E04_23020 [BBT01740.1]
  WP7S18E04_05500 [BBS99987.1]
  WP7S18E04_08610 [BBT00299.1]
GH23+CBM50+CBM50
  WP7S18E04_37990 (MltD) [BBT03237.1]
GH24
  WP7S18E04_02950 [BBS99732.1]
GH28
  WP7S18E04_40740 [BBT03512.1]
  WP7S18E04_16870 [BBT01125.1]
  WP7S18E04_16150 (PehX) [BBT01053.1]
GH31
  WP7S18E04_32720 [BBT02710.1]
  WP7S18E04_01430 [BBS99580.1]
GH33
  WP7S18E04_23980 [BBT01836.1]
GH36
  WP7S18E04_06610 [BBT00099.1]
GH38
  WP7S18E04_08920 [BBT00330.1]
  WP7S18E04_42980 [BBT03736.1]
  WP7S18E04_33630 [BBT02801.1]
  WP7S18E04_32400 [BBT02678.1]
GH43
  WP7S18E04_39040 [BBT03342.1]
GH43+CBM91
  WP7S18E04_07870 [BBT00225.1]
GH77
  WP7S18E04_04120 (MalQ) [BBS99849.1]
GH78
  WP7S18E04_19000 (RamA) [BBT01338.1]
GH88
  WP7S18E04_07620 [BBT00200.1]
  WP7S18E04_16460 [BBT01084.1]
GH102
  WP7S18E04_10400 (MltA) [BBT00478.1]
GH105
  WP7S18E04_19050 [BBT01343.1]
  WP7S18E04_40750 [BBT03513.1]
  WP7S18E04_40970 [BBT03535.1]
GH108
  WP7S18E04_35090 (LyS) [BBT02947.1]
GH127
  WP7S18E04_14830 [BBT00921.1]
GH130
  WP7S18E04_07120 [BBT00150.1]
GH154
  WP7S18E04_16480 [BBT01086.1]
  WP7S18E04_07600 [BBT00198.1]
GH186
  WP7S18E04_29180 (MdoG) [BBT02356.1]
  WP7S18E04_24700 (MdoD) [BBT01908.1]
GHnc
  WP7S18E04_28720 (MltG) [BBT02310.1]
GT2
  WP7S18E04_37310 (WbyL) [BBT03169.1]
  WP7S18E04_37390 (fragment) [BBT03177.1]
  WP7S18E04_30560 [BBT02494.1]
  WP7S18E04_02810 (BcsA) [BBS99718.1]
  WP7S18E04_29330 (WbyL) [BBT02371.1]
  WP7S18E04_29410 [BBT02379.1]
  WP7S18E04_03540 (ArnC) [BBS99791.1]
  WP7S18E04_19550 [BBT01393.1]
  WP7S18E04_29650 (WbyL) [BBT02403.1]
GT4
  WP7S18E04_17490 (WcaI) [BBT01187.1]
  WP7S18E04_17680 (WbpZ) [BBT01206.1]
  WP7S18E04_01960 (WaaG) [BBS99633.1]
  WP7S18E04_29380 [BBT02376.1]
  WP7S18E04_40270 (fragment) [BBT03465.1]
  WP7S18E04_17420 [BBT01180.1]
GT4+GT2+GT4
  WP7S18E04_17640 [BBT01202.1]
GT5
  WP7S18E04_P10410 (GlgA) (fragment) [BBT04112.1]
GT9
  WP7S18E04_02020 [BBS99639.1]
  WP7S18E04_02010 (RfaC) [BBS99638.1]
GT19
  WP7S18E04_38260 (LpxB) [BBT03264.1]
GT26
  WP7S18E04_44450 (WecG) [BBT03883.1]
GT28
  WP7S18E04_39250 (MurG) [BBT03363.1]
GT51
  WP7S18E04_13260 [BBT00764.1]
  WP7S18E04_38620 (MrcB) [BBT03300.1]
GT56
  WP7S18E04_44470 (WecF) [BBT03885.1]
GT73
  WP7S18E04_24760 [BBT01914.1]
  WP7S18E04_01990 (RfaZ) [BBS99636.1]
GT83
  WP7S18E04_03570 (ArnT) [BBS99794.1]
GT112
  WP7S18E04_15320 [BBT00970.1]
GT119
  WP7S18E04_39260 (FtsW) [BBT03364.1]
  WP7S18E04_34350 [BBT02873.1]
GT120
  WP7S18E04_44460 (WzyE) [BBT03884.1]
GT121
  WP7S18E04_02000 (WaaL) [BBS99637.1]
GT122
  WP7S18E04_29390 [BBT02377.1]
  WP7S18E04_29720 (fragment) [BBT02410.1]
  WP7S18E04_37370 (fragment) [BBT03175.1]
PL17
  WP7S18E04_19800 [BBT01418.1]
  WP7S18E04_30290 (fragment) [BBT02467.1]
PL22
  WP7S18E04_09780 [BBT00416.1]
  WP7S18E04_09820 (OgL) [BBT00420.1]
PL38
  WP7S18E04_19860 [BBT01424.1]
PL42
  WP7S18E04_00240 [BBS99461.1]
CE4+GH153
  WP7S18E04_19560 (PgaB) [BBT01394.1]
CE8
  WP7S18E04_33270 [BBT02765.1]
CE9
  WP7S18E04_14290 [BBT00867.1]
CBM34+GH13
  WP7S18E04_36810 [BBT03119.1]
CBM48+GH13
  WP7S18E04_P10390 (GlgB) [BBT04110.1]
  WP7S18E04_04010 (GlgX) [BBS99838.1]
  WP7S18E04_04000 (GlgB) [BBS99837.1]
CBM50
  WP7S18E04_10910 (NlpD) [BBT00529.1]